Organism: Sorghum bicolor
Source: MapMan bin assignment (PLAZA 5.0)

Genes assigned to this bin (2):
- LOC8077205 (probable small nuclear ribonucleoprotein F)
- LOC8078782 (probable small nuclear ribonucleoprotein F)

MapMan bin: RNA processing > pre-mRNA splicing > U1/U2/U4/U5-associated Sm accessory ribonucleoprotein complex > component Sm-F
Identifier: 16.2.2.6
Parent bin: RNA processing > pre-mRNA splicing > U1/U2/U4/U5-associated Sm accessory ribonucleoprotein complex
